N-acetylmuramate degradation in Streptomyces katrae

Class: Amino-sugar metabolism. Proteins placed by automatic annotation (unreviewed entries).

Member: N-acetylmuramic acid 6-phosphate etherase (EC 4.2.1.126). Genes: murQ (VR44_14045, A0A0F4JHZ6)
  N-acetyl-D-muramate 6-phosphate + H2O = N-acetyl-D-glucosamine 6-phosphate + (R)-lactate [RHEA:26410]
